# Pinene, camphor and geraniol degradation - Sphingobium fuliginis KK22
KEGG pathway sbar00907
Organism: Sphingobium fuliginis KK22 (Prokaryotes > Bacteria > Alphaproteobacteria > Sphingobium)
The steps and any description are KEGG's general ones. This genome's genes are matched to them by orthology.
Class: Metabolism > Metabolism of terpenoids and polyketides

## Reactions
- 3-Hydroxy-3-(4-methylpent-3-en-1-yl)glutaryl-CoA => 7-Methyl-3-oxo-6-octenoyl-CoA. 3-Hydroxy-3-(4-methylpent-3-en-1-yl)glutaryl-CoA <=> 7-Methyl-3-oxo-6-octenoyl-CoA + Acetate (R08090, EC 4.1.3.4). Catalysed by hydroxymethylglutaryl-CoA lyase: H5V43_00835, H5V43_17495.
- 7-Methyl-3-oxo-6-octenoyl-CoA => 5-Methylhex-4-enoyl-CoA. 7-Methyl-3-oxo-6-octenoyl-CoA + CoA <=> 5-Methylhex-4-enoyl-CoA + Acetyl-CoA (R08091, EC 2.3.1.16). Catalysed by acetyl-CoA acyltransferase: H5V43_03560, H5V43_05155, H5V43_19140, H5V43_21080.
- (2E)-5-Methylhexa-2,4-dienoyl-CoA => 3-Hydroxy-5-methylhex-4-enoyl-CoA. (2E)-5-Methylhexa-2,4-dienoyl-CoA + H2O <=> 3-Hydroxy-5-methylhex-4-enoyl-CoA (R08093, EC 4.2.1.17). Catalysed by enoyl-CoA hydratase: H5V43_06790; 3-hydroxyacyl-CoA dehydrogenase / enoyl-CoA hydratase / 3-hydroxybutyryl-CoA epimerase: H5V43_06820.
- 3-Hydroxy-5-methylhex-4-enoyl-CoA => 5-Methyl-3-oxo-4-hexenoyl-CoA. 3-Hydroxy-5-methylhex-4-enoyl-CoA + NAD+ <=> 5-Methyl-3-oxo-4-hexenoyl-CoA + NADH + H+ (R08094, EC 1.1.1.35). Catalysed by 3-hydroxyacyl-CoA dehydrogenase / enoyl-CoA hydratase / 3-hydroxybutyryl-CoA epimerase: H5V43_06820.
- 5-Methyl-3-oxo-4-hexenoyl-CoA => 3-Methylcrotonyl-CoA. 5-Methyl-3-oxo-4-hexenoyl-CoA + CoA <=> 3-Methylcrotonyl-CoA + Acetyl-CoA (R08095, EC 2.3.1.16). Catalysed by acetyl-CoA acyltransferase: H5V43_03560, H5V43_05155, H5V43_19140, H5V43_21080.
- (+)-exo-5-Hydroxycamphor => (+)-Bornane-2,5-dione. (+)-exo-5-Hydroxycamphor + NAD+ <=> (+)-Bornane-2,5-dione + NADH + H+ (R10021, EC 1.1.1.327). Catalysed by 5-exo-hydroxycamphor dehydrogenase: H5V43_09845.
- cis-2-Methyl-5-isopropylhexa-2,5-dienoyl-CoA => 3-Hydroxy-2,6-dimethyl-5-methylene-heptanoyl-CoA. cis-2-Methyl-5-isopropylhexa-2,5-dienoyl-CoA + H2O <=> 3-Hydroxy-2,6-dimethyl-5-methylene-heptanoyl-CoA (R06411, EC 4.2.1.17). Catalysed by enoyl-CoA hydratase: H5V43_06790; 3-hydroxyacyl-CoA dehydrogenase / enoyl-CoA hydratase / 3-hydroxybutyryl-CoA epimerase: H5V43_06820.
- trans-2-Methyl-5-isopropylhexa-2,5-dienoyl-CoA => 3-Hydroxy-2,6-dimethyl-5-methylene-heptanoyl-CoA. trans-2-Methyl-5-isopropylhexa-2,5-dienoyl-CoA + H2O <=> 3-Hydroxy-2,6-dimethyl-5-methylene-heptanoyl-CoA (R06412, EC 4.2.1.17). Catalysed by enoyl-CoA hydratase: H5V43_06790; 3-hydroxyacyl-CoA dehydrogenase / enoyl-CoA hydratase / 3-hydroxybutyryl-CoA epimerase: H5V43_06820.
- (-)-3-exo-Hydroxycamphor => (-)-Bornane-2,5-dione. (-)-3-exo-Hydroxycamphor + NAD+ <=> (-)-Bornane-2,5-dione + NADH + H+ (R13093, EC 1.1.1.327). Catalysed by 5-exo-hydroxycamphor dehydrogenase: H5V43_09845.
- (-)-Bornane-2,5-dione => (-)-5-Oxo-1,2-campholide. (-)-Bornane-2,5-dione + Reduced FMN + Oxygen <=> (-)-5-Oxo-1,2-campholide + FMN + H2O (R12149, EC 1.14.14.155). Catalysed by 3,6-diketocamphane 1,6-monooxygenase: H5V43_09795.
